A KEGG organism pathway
Organism: Perca fluviatilis (European perch) (Eukaryotes > Animals > Fishes > other Teleostei)
Derived from the reference map by orthology, which does not show that the pathway is active here.
Only part of this genome's gene assignments is listed here.

[Genes]
- ide (120547844): insulysin [K01408; EC 3.4.24.56]
- 120557988: integrin alpha 5 [K06484]
- itga5 (120558514): integrin alpha 5 [K06484]

Name of this pathway: Virion - Herpesvirus - Perca fluviatilis (European perch)
KEGG pathway pflt03266
Class: Genetic Information Processing > Information processing in viruses
